DUMP biosynthesis in Xenorhabdus miraniensis

Class: Pyrimidine metabolism. Proteins placed by automatic annotation (unreviewed entries).

Sub-pathway: dUMP from dCTP (dUTP route)
Step 1 of 2: dCTP deaminase (EC 3.5.4.13). Genes: dcd (Xmir_02297, A0A2D0JQ90)
  dCTP + H2O + H(+) = dUTP + NH4(+) [RHEA:22680]
Step 2 of 2: dUTP diphosphatase (EC 3.6.1.23). Genes: dut (Xmir_00702, A0A2D0JVX8)
  dUTP + H2O = dUMP + diphosphate + H(+) [RHEA:10248]
